Organism: Moorena producens 3L. Proteins placed by automatic annotation (unreviewed entries).

Sub-pathway: lipid IV(A) from (3R)-3-hydroxytetradecanoyl-[acyl-carrier-protein] and UDP-N-acetyl-alpha-D-glucosamine
Step 1 of 6: acyl-[acyl-carrier-protein]--UDP-N-acetylglucosamine O-acyltransferase (EC 2.3.1.129). Genes: lpxA (LYNGBM3L_15840, F4XLN9)
  a (3R)-hydroxyacyl-[ACP] + UDP-N-acetyl-alpha-D-glucosamine = a UDP-3-O-[(3R)-3-hydroxyacyl]-N-acetyl-alpha-D-glucosamine + holo-[ACP] [RHEA:67812]
Step 2 of 6: UDP-3-O-acyl-N-acetylglucosamine deacetylase (EC 3.5.1.108). Genes: lpxC (LYNGBM3L_15820, F4XLN7)
  a UDP-3-O-[(3R)-3-hydroxyacyl]-N-acetyl-alpha-D-glucosamine + H2O = a UDP-3-O-[(3R)-3-hydroxyacyl]-alpha-D-glucosamine + acetate [RHEA:67816]

Pathway: lipid IV(A) biosynthesis (glycolipid biosynthesis) in Moorena producens 3L.
